A KEGG organism pathway
Organism: Agrobacterium rubi (Prokaryotes > Bacteria > Alphaproteobacteria > Agrobacterium)
The steps and any description are KEGG's general ones. This genome's genes are matched to them by orthology.

Reaction sequence 1:
(1) L-Serine <=> O-Acetyl-L-serine. L-Serine + Acetyl-CoA <=> O-Acetyl-L-serine + CoA (R00586, EC 2.3.1.30). Catalysed by serine O-acetyltransferase: cysE (G6M88_14120).
(2) O-Acetyl-L-serine + Hydrogen sulfide => L-Cysteine. O-Acetyl-L-serine + Hydrogen sulfide <=> L-Cysteine + Acetate (R00897, EC 2.5.1.47). Catalysed by cysteine synthase: cysK (G6M88_09210), G6M88_13465.

Reaction sequence 2 (genes listed for only part of it):
(1) L-Aspartate => 4-Phospho-L-aspartate. ATP + L-Aspartate <=> ADP + 4-Phospho-L-aspartate (R00480, EC 2.7.2.4). Catalysed by aspartate kinase: G6M88_16780.
(2) 4-Phospho-L-aspartate => L-Aspartate 4-semialdehyde. L-Aspartate 4-semialdehyde + Orthophosphate + NADP+ <=> 4-Phospho-L-aspartate + NADPH + H+ (R02291, EC 1.2.1.11). Catalysed by aspartate-semialdehyde dehydrogenase: G6M88_19535.
(3) L-Aspartate 4-semialdehyde <=> L-Homoserine. L-Homoserine + NAD+ <=> L-Aspartate 4-semialdehyde + NADH + H+ (R01773, EC 1.1.1.3). Catalysed by homoserine dehydrogenase: G6M88_01315. Alternatively: L-Homoserine + NADP+ <=> L-Aspartate 4-semialdehyde + NADPH + H+ (R01775, EC 1.1.1.3). Catalysed by homoserine dehydrogenase: G6M88_01315.
(4) L-Homoserine <=> O-Succinyl-L-homoserine. Succinyl-CoA + L-Homoserine <=> CoA + O-Succinyl-L-homoserine (R01777, EC 2.3.1.46). Catalysed by homoserine O-succinyltransferase/O-acetyltransferase: G6M88_06920.
(5) O-Succinyl-L-homoserine => L-Cystathionine. Reaction R03260. No gene is listed for this step.
(6) From the product of step 3: L-Homoserine => O-Phospho-L-homoserine. Reaction R01771. No gene is listed for this step.
(7) O-Phospho-L-homoserine => L-Cystathionine. Reaction R13363. No gene is listed for this step.
(8) L-Cystathionine => L-Homocysteine. L-Cystathionine + H2O <=> L-Homocysteine + Ammonia + Pyruvate (R01286, EC 4.4.1.13). Catalysed by cysteine-S-conjugate beta-lyase: G6M88_14140.
(9) L-Homocysteine => L-Methionine. 5-Methyltetrahydrofolate + L-Homocysteine <=> Tetrahydrofolate + L-Methionine (R00946, EC 2.1.1.13). Catalysed by 5-methyltetrahydrofolate--homocysteine methyltransferase: metH (G6M88_03310).

Reaction sequence 3 (genes listed for only part of it):
(1) L-Methionine => S-Adenosyl-L-methionine. Orthophosphate + Diphosphate + S-Adenosyl-L-methionine <=> ATP + L-Methionine + H2O (R00177, EC 2.5.1.6). Catalysed by S-adenosylmethionine synthetase: G6M88_08410.
(2) S-Adenosyl-L-methionine => S-Adenosyl-L-homocysteine. S-Adenosyl-L-methionine + DNA cytosine <=> S-Adenosyl-L-homocysteine + 5-Methylcytosine in DNA (R04858, EC 2.1.1.37). Catalysed by DNA (cytosine-5)-methyltransferase 1: G6M88_13580.
(3) S-Adenosyl-L-homocysteine => L-Homocysteine. S-Adenosyl-L-homocysteine + H2O <=> Adenosine + L-Homocysteine (R00192, EC 3.13.2.1). Catalysed by adenosylhomocysteinase: G6M88_07675.
(4) L-Serine + L-Homocysteine => L-Cystathionine. Reaction R01290. No gene is listed for this step.

Further reactions:
5'-Methylthioadenosine => 5-Methylthio-D-ribose. 5'-Methylthioadenosine + H2O <=> Adenine + 5-Methylthio-D-ribose (R01401, EC 3.2.2.9). Catalysed by adenosylhomocysteine nucleosidase: G6M88_09055.
5'-Methylthioadenosine => S-Methyl-5-thio-D-ribose 1-phosphate. 5'-Methylthioadenosine + Orthophosphate <=> Adenine + S-Methyl-5-thio-D-ribose 1-phosphate (R01402, EC 2.4.2.28). Catalysed by purine-nucleoside/S-methyl-5'-thioadenosine phosphorylase / adenosine deaminase: pgeF (G6M88_03640).
S-Adenosyl-L-homocysteine => S-Ribosyl-L-homocysteine. S-Adenosyl-L-homocysteine + H2O <=> S-Ribosyl-L-homocysteine + Adenine (R00194, EC 3.2.2.9). Catalysed by adenosylhomocysteine nucleosidase: G6M88_09055.
Methanethiol => L-Methionine. O-Acetyl-L-homoserine + Methanethiol <=> L-Methionine + Acetate (R00651, EC 2.5.1.49). Catalysed by O-acetylhomoserine (thiol)-lyase: G6M88_13730.
S-Adenosyl-L-methionine => N-Acyl-L-homoserine lactone + 5'-Methylthioadenosine. Acyl-[acyl-carrier protein] + S-Adenosyl-L-methionine <=> Acyl-carrier protein + 5'-Methylthioadenosine + N-Acyl-L-homoserine lactone (R08940, EC 2.3.1.184). Catalysed by acyl homoserine lactone synthase: G6M88_22620, G6M88_24085, traI (G6M88_25510).
L-Homoserine => O-Acetyl-L-homoserine. Acetyl-CoA + L-Homoserine <=> CoA + O-Acetyl-L-homoserine (R01776, EC 2.3.1.31). Catalysed by homoserine O-succinyltransferase/O-acetyltransferase: G6M88_06920.
O-Acetyl-L-homoserine => L-Homocysteine. O-Acetyl-L-homoserine + Hydrogen sulfide <=> L-Homocysteine + Acetate (R01287, EC 2.5.1.49). Catalysed by O-acetylhomoserine (thiol)-lyase: G6M88_13730.
O-Acetyl-L-homoserine => L-Homocysteine. O-Acetyl-L-homoserine + Thiosulfate + Thioredoxin + H+ <=> L-Homocysteine + Sulfite + Thioredoxin disulfide + Acetate (R02026). Catalysed by O-acetylhomoserine (thiol)-lyase: G6M88_13730.
2-Oxobutanoate <=> (S)-2-Aminobutanoate. (S)-2-Aminobutanoate + 2-Oxoglutarate <=> 2-Oxobutanoate + L-Glutamate (R10991, EC 2.6.1.42). Catalysed by branched-chain amino acid aminotransferase: G6M88_11515.
(S)-2-Aminobutanoate => gamma-L-Glutamyl-L-2-aminobutyrate. ATP + L-Glutamate + (S)-2-Aminobutanoate <=> ADP + Orthophosphate + gamma-L-Glutamyl-L-2-aminobutyrate (R10993, EC 6.3.2.2). Catalysed by glutamate---cysteine ligase: G6M88_10335.
O-Succinyl-L-homoserine => L-Homocysteine. O-Succinyl-L-homoserine + Hydrogen sulfide <=> L-Homocysteine + Succinate (R01288, EC 2.5.1.-). Catalysed by O-succinylhomoserine sulfhydrylase: G6M88_09580.
L-Cysteine <=> Pyruvate. L-Cysteine + H2O <=> Hydrogen sulfide + Pyruvate + Ammonia (R00782, EC 4.4.1.13, 4.4.1.28). Catalysed by cysteine-S-conjugate beta-lyase: G6M88_14140; L-cysteine desulfidase: G6M88_19735.
3-Sulfino-L-alanine => 3-Sulfinylpyruvate. 3-Sulfino-L-alanine + 2-Oxoglutarate <=> 3-Sulfinylpyruvate + L-Glutamate (R02619, EC 2.6.1.1). Catalysed by aspartate aminotransferase: G6M88_03560.
Mercaptopyruvate => Pyruvate. Mercaptopyruvate + Thioredoxin <=> Hydrogen sulfide + Pyruvate + Thioredoxin disulfide (R03105, EC 2.8.1.2). Catalysed by thiosulfate/3-mercaptopyruvate sulfurtransferase: sseA (G6M88_13455).
L-Cysteine <=> Mercaptopyruvate. L-Cysteine + 2-Oxoglutarate <=> Mercaptopyruvate + Glutamate (R00896, EC 2.6.1.1). Catalysed by aspartate aminotransferase: G6M88_03560.
L-Cysteate <=> 3-Sulfopyruvate. L-Cysteate + 2-Oxoglutarate <=> 3-Sulfopyruvate + L-Glutamate (R02433, EC 2.6.1.1). Catalysed by aspartate aminotransferase: G6M88_03560.
L-Cystine => Thiocysteine. L-Cystine + H2O <=> Pyruvate + Ammonia + Thiocysteine (R02408, EC 4.4.1.13). Catalysed by cysteine-S-conjugate beta-lyase: G6M88_14140.
L-Serine => Dehydroalanine. L-Serine <=> Dehydroalanine + H2O (R00590, EC 4.3.1.17). Catalysed by L-serine dehydratase: G6M88_02105.
O-Phospho-L-serine <=> 3-Phosphonooxypyruvate. O-Phospho-L-serine + 2-Oxoglutarate <=> 3-Phosphonooxypyruvate + L-Glutamate (R04173, EC 2.6.1.52). Catalysed by phosphoserine aminotransferase: G6M88_04850.
3-Phosphonooxypyruvate <=> 3-Phospho-D-glycerate. 3-Phospho-D-glycerate + NAD+ <=> 3-Phosphonooxypyruvate + NADH + H+ (R01513, EC 1.1.1.95). Catalysed by D-3-phosphoglycerate dehydrogenase / 2-oxoglutarate reductase: G6M88_04845, serA (G6M88_17600), G6M88_22310.
O-Phospho-L-serine => L-Cysteine. O-Phospho-L-serine + Hydrogen sulfide <=> L-Cysteine + Orthophosphate (R07274, EC 2.5.1.47). Catalysed by cysteine synthase: cysK, G6M88_13465.
(2R)-3-Sulfolactate <=> 3-Sulfopyruvate. (2R)-3-Sulfolactate + NAD+ <=> 3-Sulfopyruvate + NADH + H+ (R07136, EC 1.1.1.37). Catalysed by malate dehydrogenase: mdh (G6M88_06645), G6M88_25880.
(2R)-3-Sulfolactate <=> 3-Sulfopyruvate. (2R)-3-Sulfolactate + NADP+ <=> 3-Sulfopyruvate + NADPH + H+ (R07137, EC 1.1.1.338). Catalysed by (2R)-3-sulfolactate dehydrogenase (NADP+): G6M88_08520.

This pathway is Cysteine and methionine metabolism - Agrobacterium rubi.
KEGG pathway arui00270
Class: Metabolism > Amino acid metabolism

Modules complete in this genome:
Cysteine biosynthesis, serine => cysteine (M00021)
